Sesquiterpenoid and triterpenoid biosynthesis - Talaromyces marneffei
KEGG pathway tmf00909
Organism: Talaromyces marneffei (Eukaryotes > Fungi > Ascomycetes > Eurotiomycetes)
Genes are placed on KEGG's reference pathway by orthology. The organism may not use every step.
Class: Metabolism > Metabolism of terpenoids and polyketides

Sesquiterpenoids (C15 terpenoids) are a group of terpenoids consisting of three isoprene units. They are derive from farnesyl diphosphate (FPP) and can be cyclized to produce various skeletal structures. Sesquiterpenoid biosynthesis begins with the loss of diphosphate from FPP under the action of sesquiterpene synthesis enzymes, generating an allylic cation that is highly susceptible to intramolecular attacks. Cyclization of the farnesyl cation may take place onto either of the remaining double bonds with the result that 6-, 10-, or 11-membered rings may be formed. Many sesquiterpenoids have been isolated from plants, fungi, marine organisms, and Streptomyces species. This map shows a few examples of acyclic and cyclic sesquiterpenoids.

Reactions
* trans,trans-Farnesyl diphosphate => Presqualene diphosphate. 2 trans,trans-Farnesyl diphosphate <=> Diphosphate + Presqualene diphosphate (R00702, EC 2.5.1.21). Catalysed by farnesyl-diphosphate farnesyltransferase: EYB26_000118.
* Presqualene diphosphate => Squalene. Presqualene diphosphate + NADPH + H+ <=> Diphosphate + Squalene + NADP+ (R02872, EC 2.5.1.21). Catalysed by farnesyl-diphosphate farnesyltransferase: EYB26_000118.
* Squalene => (S)-2,3-Epoxysqualene. Squalene + Oxygen + [Reduced NADPH---hemoprotein reductase] <=> (S)-2,3-Epoxysqualene + [Oxidized NADPH---hemoprotein reductase] + H2O (R02874, EC 1.14.14.17). Catalysed by squalene monooxygenase: EYB26_002253.
